# Lipid metabolism > lipid trafficking > endoplasmic reticulum-plastid lipid transfer > phospholipid transverse translocation > phospholipid scramblase

Organism: Cucumis sativus L.
Source: MapMan bin assignment (PLAZA 5.0)

Genes assigned to this bin (1):
- CsaV3_4G004510

Identifier: 5.8.2.1.2
Parent bin: Lipid metabolism > lipid trafficking > endoplasmic reticulum-plastid lipid transfer > phospholipid transverse translocation
